Regulon: LOC103318956 targets
Species: Prunus mume
Database: PlantRegMap
Product: auxin response factor 1
Method: promoter scan with the factor's binding motif, no further support

Genes with the motif in their promoter (135):
LOC103319077, LOC103319640, LOC103319898, LOC103319905, LOC103320123, LOC103320135, LOC103320186, LOC103320229, LOC103320231, LOC103320366, LOC103320633, LOC103320667, LOC103320771, LOC103320772, LOC103320943, LOC103321073, LOC103321171, LOC103321204, LOC103321298, LOC103321299, LOC103321577, LOC103321580, LOC103321864, LOC103321888, LOC103322652,
LOC103322724, LOC103322764, LOC103322985, LOC103323260, LOC103323383, LOC103323923, LOC103323993, LOC103324603, LOC103325099, LOC103325100, LOC103325214, LOC103325401, LOC103325630, LOC103325787, LOC103325816, LOC103325858, LOC103326177, LOC103326282, LOC103327122, LOC103327298, LOC103327330, LOC103327403, LOC103327678, LOC103327864, LOC103328044,
LOC103328204, LOC103328248, LOC103328272, LOC103328594, LOC103329208, LOC103329728, LOC103329764, LOC103330333, LOC103330360, LOC103330543, LOC103330753, LOC103331210, LOC103331446, LOC103331580, LOC103331611, LOC103332678, LOC103332743, LOC103333255, LOC103333535, LOC103333568, LOC103333723, LOC103333739, LOC103333845, LOC103333977, LOC103334006,
LOC103334611, LOC103334795, LOC103334923, LOC103334978, LOC103335917, LOC103336340, LOC103336345, LOC103336409, LOC103336510, LOC103336711, LOC103336725, LOC103336755, LOC103336827, LOC103336917, LOC103337029, LOC103337165, LOC103337343, LOC103338169, LOC103338348, LOC103338750, LOC103338865, LOC103338918, LOC103339032, LOC103339098, LOC103339174,
LOC103339243, LOC103339564, LOC103339704, LOC103339783, LOC103339927, LOC103340047, LOC103340088, LOC103340206, LOC103340502, LOC103340552, LOC103340642, LOC103340688, LOC103340870, LOC103341938, LOC103341939, LOC103342023, LOC103342145, LOC103342179, LOC103342196, LOC103342900, LOC103343676, LOC103343695, LOC103343778, LOC103343897, LOC103344608,
LOC107880728, LOC107881137, LOC107881439, LOC107881534, LOC107881835, LOC107881842, LOC107881847, TRNAV-CAC, TRNAW-CCA, TRNAY-GUA
